MapMan bin: Photosynthesis > photophosphorylation > photosystem II > assembly > thioredoxin (TRX-M)
Species: Amborella trichopoda
Database: MapMan bin assignment (PLAZA 5.0)
Identifier: 1.1.1.3.22
Parent bin: Photosynthesis > photophosphorylation > photosystem II > assembly

Genes assigned to this bin (2):
- ATR1136G186
- ATR0584G027
